Organism: Rattus norvegicus (translated from human by orthology)

Regulation collected from pathway and interaction resources:
1. Binding partners, no direction known: Arfgef1 [HINT, IntAct; PMID 19020088, 22084092]; Kank1 [HINT, IntAct; PMID 19559006, 22084092, 26496610, 29183992]

Target: Kif21a
Identifier: D3ZCG2